Gut microbiome atlas model msp_0561: Valine, leucine and isoleucine biosynthesis
Organism: unclassified Lachnospiraceae (metagenomic species pangenome msp_0561)
13 reactions.
The model file names no subsystems; reactions are grouped by the subsystem or pathway that their identifiers have in BiGG, VMH, KEGG or MetaCyc, so a group may be only a fragment of its pathway.

reaction | equation | compartment | EC | gene rule | PMID
rxn00735 | NADH + CO2 + 2-Oxobutyrate ⇌ NAD + D-erythro-3-Methylmalate | cytosol | 1.1.1.85 | - | -
rxn02751 | H2O + Citraconate ⇌ D-erythro-3-Methylmalate | cytosol | - | - | -
L-Valine:pyruvate aminotransferase | Pyruvate + L-Valine ⇌ L-Alanine + 3-Methyl-2-oxobutanoate | cytosol | 2.6.1.66 | - | -
3-Carboxy-3-hydroxy-4-methylpentanoate 3-methyl-2-oxobutanoate-lyase | H2O + Acetyl-CoA + 3-Methyl-2-oxobutanoate → CoA + H+ + 2-Isopropylmalate | cytosol | 2.3.3.13, 4.1.3.12 | - | -
2-Isopropylmalate hydro-lyase | 2-Isopropylmalate ⇌ H2O + 2-Isopropylmaleate | cytosol | 4.2.1.33 | - | -
3-Isopropylmalate hydro-lyase | 3-Isopropylmalate ⇌ H2O + 2-Isopropylmaleate | cytosol | 4.2.1.33 | - | -
(R)-2-Methylmalate hydro-lyase | D-Citramalate ⇌ H2O + Citraconate | cytosol | 4.2.1.35 | - | -
3-Isopropylmalate:NAD+ oxidoreductase | NAD + 3-Isopropylmalate ⇌ NADH + H+ + 2-isopropyl-3-oxosuccinate | cytosol | 1.1.1.85 | - | -
(R)-2,3-Dihydroxy-3-methylbutanoate:NADP+ oxidoreductase | NADPH + H+ + 2-Oxo-3-hydroxyisovalerate → NADP + 2,3-Dihydroxy-isovalerate | cytosol | 1.1.1.86 | - | -
2-aceto-2-hydroxybutanoate synthase | Pyruvate + H+ + 2-Oxobutyrate → CO2 + 2-Aceto-2-hydroxybutanoate | cytosol | 4.1.3.18 | - | -
(S)-2-Aceto-2-hydroxybutanoate:NADP+ oxidoreductase (isomerizing) | 2-Aceto-2-hydroxybutanoate ⇌ (R)-3-Hydroxy-3-methyl-2-oxopentanoate | cytosol | 1.1.1.86, 5.4.99.3 | - | -
(R)-2,3-Dihydroxy-3-methylpentanoate:NADP+ oxidoreductase | NADPH + H+ + (R)-3-Hydroxy-3-methyl-2-oxopentanoate → NADP + 2,3-Dihydroxy-3-methylvalerate | cytosol | 1.1.1.86 | - | -
(R)-2,3-Dihydroxy-3-methylpentanoate hydro-lyase | 2,3-Dihydroxy-3-methylvalerate → H2O + 3MOP | cytosol | 4.2.1.9 | - | -